A KEGG organism pathway
Organism: Rhizobium bangladeshense (Prokaryotes > Bacteria > Alphaproteobacteria > Rhizobium)
Projected from a reference pathway through KEGG orthologs, so not all of it need apply to this organism.
Only part of this genome's gene assignments is listed here.

Reaction sequence 1:
Step 1: Phosphoenolpyruvate + D-Erythrose 4-phosphate => 2-Dehydro-3-deoxy-D-arabino-heptonate 7-phosphate. Phosphoenolpyruvate + D-Erythrose 4-phosphate + H2O <=> 2-Dehydro-3-deoxy-D-arabino-heptonate 7-phosphate + Orthophosphate (R01826, EC 2.5.1.54). Catalysed by 3-deoxy-7-phosphoheptulonate synthase: J2J98_11860, J2J98_11890.
Step 2: 2-Dehydro-3-deoxy-D-arabino-heptonate 7-phosphate => 3-Dehydroquinate. 2-Dehydro-3-deoxy-D-arabino-heptonate 7-phosphate <=> 3-Dehydroquinate + Orthophosphate (R03083, EC 4.2.3.4). Catalysed by 3-dehydroquinate synthase: J2J98_19440.
Step 3: 3-Dehydroquinate <=> 3-Dehydroshikimate. 3-Dehydroquinate <=> 3-Dehydroshikimate + H2O (R03084, EC 4.2.1.10). Catalysed by 3-dehydroquinate dehydratase II: aroQ (J2J98_09475), aroQ (J2J98_11475).
Step 4: 3-Dehydroshikimate <=> Shikimate. Shikimate + NADP+ <=> 3-Dehydroshikimate + NADPH + H+ (R02413, EC 1.1.1.25). Catalysed by shikimate dehydrogenase: J2J98_00020.
Step 5: Shikimate => Shikimate 3-phosphate. ATP + Shikimate <=> ADP + Shikimate 3-phosphate (R02412, EC 2.7.1.71). Catalysed by shikimate kinase: J2J98_19445.
Step 6: Shikimate 3-phosphate <=> 5-O-(1-Carboxyvinyl)-3-phosphoshikimate. Phosphoenolpyruvate + Shikimate 3-phosphate <=> Orthophosphate + 5-O-(1-Carboxyvinyl)-3-phosphoshikimate (R03460, EC 2.5.1.19). Catalysed by 3-phosphoshikimate 1-carboxyvinyltransferase: aroA (J2J98_04340).
Step 7: 5-O-(1-Carboxyvinyl)-3-phosphoshikimate => Chorismate. 5-O-(1-Carboxyvinyl)-3-phosphoshikimate <=> Chorismate + Orthophosphate (R01714, EC 4.2.3.5). Catalysed by chorismate synthase: aroC (J2J98_04555).

Reaction sequence 2:
Step 1: Chorismate => Anthranilate. Chorismate + Ammonia <=> Anthranilate + Pyruvate + H2O (R00985, EC 4.1.3.27). Catalysed by anthranilate synthase: J2J98_15485. Alternatively: Chorismate + L-Glutamine <=> Anthranilate + Pyruvate + L-Glutamate (R00986, EC 4.1.3.27). Catalysed by anthranilate synthase: J2J98_15485.
Step 2: Anthranilate <=> N-(5-Phospho-D-ribosyl)anthranilate. N-(5-Phospho-D-ribosyl)anthranilate + Diphosphate <=> Anthranilate + 5-Phospho-alpha-D-ribose 1-diphosphate (R01073, EC 2.4.2.18). Catalysed by anthranilate phosphoribosyltransferase: trpD (J2J98_10855).
Step 3: N-(5-Phospho-D-ribosyl)anthranilate <=> 1-(2-Carboxyphenylamino)-1-deoxy-D-ribulose 5-phosphate (R03509, EC 5.3.1.24). Catalysed by phosphoribosylanthranilate isomerase: J2J98_00100.
Step 4: 1-(2-Carboxyphenylamino)-1-deoxy-D-ribulose 5-phosphate <=> Indoleglycerol phosphate. 1-(2-Carboxyphenylamino)-1-deoxy-D-ribulose 5-phosphate <=> Indoleglycerol phosphate + CO2 + H2O (R03508, EC 4.1.1.48). Catalysed by indole-3-glycerol phosphate synthase: trpC (J2J98_10860).
Step 5: Indoleglycerol phosphate <=> L-Tryptophan. L-Serine + Indoleglycerol phosphate <=> L-Tryptophan + D-Glyceraldehyde 3-phosphate + H2O (R02722, EC 4.2.1.20). Catalysed by tryptophan synthase alpha chain: trpA (J2J98_00110); tryptophan synthase beta chain: trpB (J2J98_00105).

Reaction sequence 3:
Step 1: Chorismate <=> Prephenate (R01715, EC 5.4.99.5). Catalysed by chorismate mutase: J2J98_20130.
Step 2: Prephenate => Phenylpyruvate. Prephenate <=> Phenylpyruvate + H2O + CO2 (R01373, EC 4.2.1.51). Catalysed by prephenate dehydratase: J2J98_00675.
Step 3: Phenylpyruvate <=> L-Phenylalanine. L-Phenylalanine + 2-Oxoglutarate <=> Phenylpyruvate + L-Glutamate (R00694, EC 2.6.1.1, 2.6.1.57, 2.6.1.9). Catalysed by aspartate aminotransferase: J2J98_15110, J2J98_26630; histidinol-phosphate aminotransferase: J2J98_06665, J2J98_19365, J2J98_20395, J2J98_26700; aromatic-amino-acid transaminase: J2J98_23540.

Reaction sequence 4:
Step 1: Chorismate <=> Prephenate. Reaction R01715 (J2J98_20130), as in step 1 of reaction sequence 3.
Step 2: Prephenate => L-Arogenate. Oxaloacetate + L-Arogenate <=> L-Aspartate + Prephenate (R01731, EC 2.6.1.57). Catalysed by aromatic-amino-acid transaminase: J2J98_23540.
Step 3: L-Arogenate => L-Tyrosine. L-Arogenate + NAD+ <=> L-Tyrosine + CO2 + NADH + H+ (R00732, EC 1.3.1.43). Catalysed by cyclohexadieny/prephenate dehydrogenase: J2J98_19360.

Reaction sequence 5:
Step 1: Chorismate <=> Prephenate. Reaction R01715 (J2J98_20130), as in step 1 of reaction sequence 3.
Step 2: Prephenate <=> 3-(4-Hydroxyphenyl)pyruvate. Prephenate + NAD+ <=> 3-(4-Hydroxyphenyl)pyruvate + CO2 + NADH + H+ (R01728, EC 1.3.1.12). Catalysed by cyclohexadieny/prephenate dehydrogenase: J2J98_19360.
Step 3: 3-(4-Hydroxyphenyl)pyruvate <=> L-Tyrosine. L-Tyrosine + 2-Oxoglutarate <=> 3-(4-Hydroxyphenyl)pyruvate + L-Glutamate (R00734, EC 2.6.1.1, 2.6.1.57, 2.6.1.9). Catalysed by aspartate aminotransferase: J2J98_15110, J2J98_26630; histidinol-phosphate aminotransferase: J2J98_06665, J2J98_19365, J2J98_20395, J2J98_26700; aromatic-amino-acid transaminase: J2J98_23540.

Further reactions:
L-Arogenate => L-Phenylalanine. L-Arogenate <=> L-Phenylalanine + H2O + CO2 (R00691, EC 4.2.1.51). Catalysed by prephenate dehydratase: J2J98_00675.
3-Dehydroshikimate => 3,4-Dihydroxybenzoate. 3-Dehydroshikimate <=> 3,4-Dihydroxybenzoate + H2O (R01627, EC 4.2.1.118). Catalysed by 3-dehydroshikimate dehydratase: J2J98_29095.
Shikimate <=> 3-Dehydroshikimate. Shikimate + PQQ <=> 3-Dehydroshikimate + PQQH2 (R02415, EC 1.1.5.8). Catalysed by quinate dehydrogenase (quinone): J2J98_17125.
Shikimate <=> 3-Dehydroshikimate. Shikimate + NAD+ <=> 3-Dehydroshikimate + NADH + H+ (R06847, EC 1.1.1.24). Catalysed by quinate/shikimate dehydrogenase (NAD+): J2J98_29090.
Indoleglycerol phosphate <=> Indole. Indoleglycerol phosphate <=> Indole + D-Glyceraldehyde 3-phosphate (R02340, EC 4.2.1.20). Catalysed by tryptophan synthase alpha chain: trpA; tryptophan synthase beta chain: trpB.
Indole => L-Tryptophan. L-Serine + Indole <=> L-Tryptophan + H2O (R00674, EC 4.2.1.20). Catalysed by tryptophan synthase alpha chain: trpA; tryptophan synthase beta chain: trpB.
L-Phenylalanine => L-Tyrosine. Tetrahydrobiopterin + L-Phenylalanine + Oxygen <=> Dihydrobiopterin + L-Tyrosine + H2O (R01795, EC 1.14.16.1). Catalysed by phenylalanine-4-hydroxylase: J2J98_08695.
Quinate <=> 3-Dehydroquinate. Quinate + NAD+ <=> 3-Dehydroquinate + NADH + H+ (R01872, EC 1.1.1.24). Catalysed by quinate/shikimate dehydrogenase (NAD+): J2J98_29090.
Quinate <=> 3-Dehydroquinate. Quinate + PQQ <=> PQQH2 + 3-Dehydroquinate (R01873, EC 1.1.5.8). Catalysed by quinate dehydrogenase (quinone): J2J98_17125.

Name of this pathway: Phenylalanine, tyrosine and tryptophan biosynthesis - Rhizobium bangladeshense
KEGG pathway rban00400
Class: Metabolism > Amino acid metabolism

Modules complete in this genome:
Shikimate pathway, phosphoenolpyruvate + erythrose-4P => chorismate (M00022)
Tryptophan biosynthesis, chorismate => tryptophan (M00023)
Phenylalanine biosynthesis, chorismate => phenylpyruvate => phenylalanine (M00024)
Tyrosine biosynthesis, chorismate => arogenate => tyrosine (M00040)
